Phenylalanine metabolism in Anaerobacillus macyae DSM 16346
Subsystem of AGORA2 Anaerobacillus macyae DSM 16346, a genome-scale metabolic model of Anaerobacillus macyae DSM 16346, version 2.01. It holds 12 reactions and 12 genes.

1. 3-deoxy-D-arabino-heptulosonate 7-phosphate synthetase, EC 4.1.2.15
   D-Erythrose 4-phosphate + H2O + Phosphoenolpyruvate → 2-Dehydro-3-deoxy-D-arabino-heptonate 7-phosphate + phosphate  (cytosol)
   Genes: AB986_RS16010 and unknown genes
   MetaNetX MNXR1486

2. 3-dehydroquinate synthase, EC 4.2.3.4
   2-Dehydro-3-deoxy-D-arabino-heptonate 7-phosphate → 3-Dehydroquinate + phosphate  (cytosol)
   Genes: AB986_RS02180
   MetaNetX MNXR1594

3. 3-dehydroquinate dehydratase, irreversible, EC 4.2.1.10
   3-Dehydroquinate → 3-Dehydroshikimate + H2O  (cytosol)
   Genes: AB986_RS00560
   MetaNetX MNXR55233

4. shikimate dehydrogenase, EC 1.1.1.25
   3-Dehydroshikimate + H+ + NADPH ⇌ NADP+ + Shikimate  (cytosol)
   Genes: AB986_RS17315
   MetaNetX MNXR55917

5. shikimate kinase, EC 2.7.1.71
   ATP + Shikimate → ADP + H+ + Shikimate 5-phosphate  (cytosol)
   Genes: AB986_RS00480
   MetaNetX MNXR4842

6. 3-phosphoshikimate 1-carboxyvinyltransferase, EC 2.5.1.19
   Phosphoenolpyruvate + Shikimate 5-phosphate ⇌ 5-O-(1-Carboxyvinyl)-3-phosphoshikimate + phosphate  (cytosol)
   Genes: AB986_RS02230 or AB986_RS01005
   MetaNetX MNXR4464

7. chorismate synthase, EC 4.2.3.5
   5-O-(1-Carboxyvinyl)-3-phosphoshikimate → chorismate + phosphate  (cytosol)
   Genes: AB986_RS02175
   MetaNetX MNXR1160

8. chorismate mutase, EC 5.4.99.5
   chorismate → Prephenate  (cytosol)
   Genes: AB986_RS02185
   MetaNetX MNXR1159

9. L-arogenate:2-oxoglutarate aminotransferase, EC 2.6.1.57
   L-Arogenate + Oxaloacetate ⇌ L-aspartate + Prephenate  (cytosol)
   Genes: AB986_RS02220
   MetaNetX MNXR8691

10. prephenate dehydratase, EC 4.2.1.51
   H+ + Prephenate → CO2 + H2O + keto-phenylpyruvate  (cytosol)
   Genes: AB986_RS16910
   MetaNetX MNXR4404

11. Phenylalanine Transaminase, EC 2.6.1.1, 2.6.1.42, 2.6.1.5, 2.6.1.57, 2.6.1.58, 2.6.1.9
   2-Oxoglutarate + L-phenylalanine ⇌ L-glutamate + keto-phenylpyruvate  (cytosol)
   Genes: AB986_RS02220 and AB986_RS02220
   Rhea 25155; KEGG R00694; MetaNetX MNXR102631

12. Phenylpyruvate:Oxygen Oxidoreductase (Hydroxylating, Decarboxylating), EC 1.13.11.27
   O2 + keto-phenylpyruvate → 2-Hydroxyphenylacetate + CO2  (cytosol)
   Genes: AB986_RS10395
   Rhea 31110; KEGG R01372; MetaNetX MNXR103126